Organism: Deinococcus cavernae. Proteins placed by automatic annotation (unreviewed entries).

Sub-pathway: protein N(6)-(lipoyl)lysine from octanoyl-[acyl-carrier-protein]
Step 1 of 2: lipoyl(octanoyl) transferase (EC 2.3.1.181). Genes: lipB (D3875_16965, A0A418VA65)
  octanoyl-[ACP] + L-lysyl-[protein] = N(6)-octanoyl-L-lysyl-[protein] + holo-[ACP] + H(+) [RHEA:17665]
Step 2 of 2: lipoyl synthase (EC 2.8.1.8). Genes: lipA (D3875_16960, A0A418VA75)
  [[Fe-S] cluster scaffold protein carrying a second [4Fe-4S](2+) cluster] + N(6)-octanoyl-L-lysyl-[protein] + 2 oxidized [2Fe-2S]-[ferredoxin] + 2 S-adenosyl-L-methionine + 4 H(+) = [[Fe-S] cluster scaffold protein] + N(6)-[(R)-dihydrolipoyl]-L-lysyl-[protein] + 4 Fe(3+) + 2 hydrogen sulfide + 2 5'-deoxyadenosine + 2 L-methionine + 2 reduced [2Fe-2S]-[ferredoxin] [RHEA:16585]

Pathway: protein lipoylation via endogenous pathway (protein modification) in Deinococcus cavernae.
